Naphthalene degradation in Williamsia sp. Leaf354
Subsystem of Williamsia_sp__Leaf354_SEED_model (roschlec/phdproject), a genome-scale metabolic model of Williamsia sp. Leaf354. It holds 11 reactions and 12 genes.
The model file names no subsystems; reactions are grouped by the subsystem or pathway that their identifiers have in BiGG, VMH, KEGG or MetaCyc, so a group may be only a fragment of its pathway.

1. rxn04723, EC 1.2.1.-
   H2O + NAD + 3-Methylsalicylaldehyde ⇌ NADH + 2 H+ + 3-Methylsalicylate  (cytosol_0)
   Genes: fig|1736349.4.peg.669

2. salicylate NADH oxygen oxidoreductase 1 hydroxylating decarboxylating, EC 1.14.13.1
   NADH + O2 + 2 H+ + 3-Methylsalicylate → H2O + NAD + CO2 + 3-Methylcatechol  (cytosol_0)
   Genes: fig|1736349.4.peg.1577 or fig|1736349.4.peg.591

3. rxn04712, EC 4.1.99.-
   Fumarate + 2-Methylnaphthalene → Naphthyl-2-methyl-succinic acid  (cytosol_0)
   Genes: fig|1736349.4.peg.1323

4. 2 naphthylmethanol NAD plus oxidoreductase, EC 1.1.1.1
   NAD + (2-Naphthyl)methanol ⇌ NADH + H+ + 2-Naphthaldehyde  (cytosol_0)
   Genes: fig|1736349.4.peg.2392 or fig|1736349.4.peg.102 or fig|1736349.4.peg.3832 or fig|1736349.4.peg.1668 or fig|1736349.4.peg.3616 or fig|1736349.4.peg.1181 or fig|1736349.4.peg.3048 or fig|1736349.4.peg.2549

5. rxn04737, EC 1.2.1.-
   H2O + NAD + 2-Naphthaldehyde ⇌ NADH + 2 H+ + 2-Naphthoic acid  (cytosol_0)
   Genes: fig|1736349.4.peg.669

6. salicylaldehyde:NAD+ oxidoreductase, EC 1.2.1.-, 1.2.1.65
   H2O + NAD + Salicylaldehyde ⇌ NADH + 2 H+ + SALC  (cytosol_0)
   Genes: fig|1736349.4.peg.669

7. salicylate NADH oxygen oxidoreductase 1 hydroxylating decarboxylating, EC 1.14.13.1
   NADH + O2 + 2 H+ + m-Cresotic acid → H2O + NAD + CO2 + 4-Methylcatechol  (cytosol_0)
   Genes: fig|1736349.4.peg.1577 or fig|1736349.4.peg.591

8. 1 hydroxymethylnaphthalene NAD plus oxidoreductase, EC 1.1.1.1
   NAD + 1-Naphthalenemethanol ⇌ NADH + H+ + 1-Naphthaldehyde  (cytosol_0)
   Genes: fig|1736349.4.peg.2392 or fig|1736349.4.peg.102 or fig|1736349.4.peg.3832 or fig|1736349.4.peg.1668 or fig|1736349.4.peg.3616 or fig|1736349.4.peg.3048 or fig|1736349.4.peg.1181 or fig|1736349.4.peg.2549

9. rxn04727, EC 1.2.1.-
   H2O + NAD + 1-Naphthaldehyde ⇌ NADH + 2 H+ + 1-Naphthoic acid  (cytosol_0)
   Genes: fig|1736349.4.peg.669

10. rxn04744, EC 1.2.1.-
   H2O + NAD + 4-Hydroxymethylsalicylaldehyde ⇌ NADH + 2 H+ + 4-Hydroxymethylsalicylate  (cytosol_0)
   Genes: fig|1736349.4.peg.669

11. salicylate NADH oxygen oxidoreductase 1 hydroxylating decarboxylating, EC 1.14.13.1
   NADH + O2 + 2 H+ + 4-Hydroxymethylsalicylate → H2O + NAD + CO2 + 4-Hydroxymethylcatechol  (cytosol_0)
   Genes: fig|1736349.4.peg.1577 or fig|1736349.4.peg.591

Genes: fig|1736349.4.peg.669, fig|1736349.4.peg.1323, fig|1736349.4.peg.2392, fig|1736349.4.peg.102, fig|1736349.4.peg.3832, fig|1736349.4.peg.1668, fig|1736349.4.peg.3616, fig|1736349.4.peg.1181, fig|1736349.4.peg.3048, fig|1736349.4.peg.2549, fig|1736349.4.peg.1577, fig|1736349.4.peg.591